A KEGG organism pathway
Organism: Atlantibacter hermannii (Prokaryotes > Bacteria > Enterobacteria > Atlantibacter)
Derived from the reference map by orthology, which does not show that the pathway is active here.

[Reactions]
L-Tryptophan => Indole. L-Tryptophan + H2O <=> Indole + Pyruvate + Ammonia (R00673, EC 4.1.99.1). Catalysed by tryptophanase: tnaA (NCTC12129_03675).
3-Hydroxyanthranilate => Cinnavalininate. 2 3-Hydroxyanthranilate + 4 Oxygen <=> Cinnavalininate + 2 Superoxide + 2 Hydrogen peroxide + 2 H+ (R02670, EC 1.11.1.6). Catalysed by catalase: katA (NCTC12129_01554), katE (NCTC12129_02281).
Indolepyruvate => Indole-3-acetaldehyde. Indolepyruvate <=> Indole-3-acetaldehyde + CO2 (R01974, EC 4.1.1.74). Catalysed by indolepyruvate decarboxylase: ipdC (NCTC12129_01441).
2-Oxoadipate => Glutaryl-CoA. 2-Oxoadipate + CoA + NAD+ <=> Glutaryl-CoA + CO2 + NADH + H+ (R01933, EC 1.2.1.-). Catalysed by dihydrolipoyl dehydrogenase: lpdA (NCTC12129_00906); 2-oxoglutarate dehydrogenase E2 component (dihydrolipoamide succinyltransferase): sucB (NCTC12129_03488).
Crotonoyl-CoA => (S)-3-Hydroxybutanoyl-CoA. (S)-3-Hydroxybutanoyl-CoA <=> Crotonoyl-CoA + H2O (R03026, EC 4.2.1.17). Catalysed by 3-hydroxyacyl-CoA dehydrogenase / enoyl-CoA hydratase / 3-hydroxybutyryl-CoA epimerase: fadJ (NCTC12129_01468); 3-hydroxyacyl-CoA dehydrogenase / enoyl-CoA hydratase / 3-hydroxybutyryl-CoA epimerase / enoyl-CoA isomerase: fadB (NCTC12129_04706).
(S)-3-Hydroxybutanoyl-CoA => Acetoacetyl-CoA. (S)-3-Hydroxybutanoyl-CoA + NAD+ <=> Acetoacetyl-CoA + NADH + H+ (R01975, EC 1.1.1.35). Catalysed by 3-hydroxyacyl-CoA dehydrogenase / enoyl-CoA hydratase / 3-hydroxybutyryl-CoA epimerase: fadJ; 3-hydroxyacyl-CoA dehydrogenase / enoyl-CoA hydratase / 3-hydroxybutyryl-CoA epimerase / enoyl-CoA isomerase: fadB.
Acetoacetyl-CoA => Acetyl-CoA. 2 Acetyl-CoA <=> CoA + Acetoacetyl-CoA (R00238, EC 2.3.1.9). Catalysed by acetyl-CoA C-acetyltransferase: yqeF (NCTC12129_04039), atoB_2 (NCTC12129_01588).

The pathway described above: Tryptophan metabolism - Atlantibacter hermannii
KEGG pathway ahn00380
Class: Metabolism > Amino acid metabolism
